AGORA2 Alistipes obesi isolate ph8: Valine, leucine, and isoleucine metabolism
Organism: Alistipes obesi isolate ph8
20 reactions and 11 genes.

1. (R)-2,3-Dihydroxy-3-methylpentanoate:NADP+ oxidoreductase, EC 1.1.1.86
   (R)-2,3-Dihydroxy-3-methylpentanoate + NADP+ <-> (R)-3-Hydroxy-3-methyl-2-oxopentanoate + H+ + NADPH  (cytosol)
   Genes: HGGM_RS04325

2. (S)-2-Aceto-2-hydroxybutanoate isomerase, EC 1.1.1.86, 5.4.99.3
   (S)-2-Aceto-2-hydroxybutanoate <-> (R)-3-Hydroxy-3-methyl-2-oxopentanoate  (cytosol)
   Genes: HGGM_RS04325

3. dihydroxy-acid dehydratase (2,3-dihydroxy-3-methylbutanoate), EC 4.2.1.9
   (R)-2,3-Dihydroxy-3-methylbutanoate -> 3-methyl-2-oxobutanoate + H2O  (cytosol)
   Genes: HGGM_RS04310

4. 3-methyl-2-oxobutanoate synthase, EC 2.3.3.13, 4.1.3.12
   3-Carboxy-3-hydroxy-4-methylpentanoate + CoA + H+ <-> 3-methyl-2-oxobutanoate + Acetyl-CoA + H2O  (cytosol)
   Genes: HGGM_RS04290

5. Valine Transaminase, EC 2.6.1.42, 2.6.1.6
   2-Oxoglutarate + L-valine <-> 3-methyl-2-oxobutanoate + L-glutamate  (cytosol)
   Genes: HGGM_RS07960

6. Isoleucine Transaminase, EC 2.6.1.42
   2-Oxoglutarate + L-isoleucine <-> 3-methyl-2-oxopentanoate + L-glutamate  (cytosol)
   Genes: HGGM_RS07960

7. 2-oxoisovalerate dehydrogenase (acylating; 3-methyl-2-oxopentanoate), EC 1.2.1.25
   3-methyl-2-oxopentanoate + CoA + NAD+ -> 2-methylbutanoyl-CoA(4-) + CO2 + NADH  (cytosol)

8. Leucine Transaminase, EC 2.6.1.42, 2.6.1.6, 2.6.1.67
   2-Oxoglutarate + L-leucine <-> 4-methyl-2-oxopentanoate + L-glutamate  (cytosol)
   Genes: HGGM_RS07960

9. 2-oxoisovalerate dehydrogenase (acylating; 4-methyl-2-oxopentaoate), EC 1.2.1.25
   4-methyl-2-oxopentanoate + CoA + NAD+ <-> CO2 + Isovaleryl-CoA + NADH  (cytosol)

10. Dihydroxy-acid dehydratase (2,3-dihydroxy-3-methylpentanoate), EC 4.2.1.9
   (R)-2,3-Dihydroxy-3-methylpentanoate -> 3-methyl-2-oxopentanoate + H2O  (cytosol)
   Genes: HGGM_RS04310

11. 3-isopropylmalate dehydrogenase (EC 1.1.1.85)
   3-Carboxy-2-hydroxy-4-methylpentanoate + NAD+ <-> 3-Carboxy-4-methyl-2-oxopentanoate + H+ + NADH  (cytosol)
   Genes: HGGM_RS04305

12. 3-isopropylmalate dehydratase, EC 4.2.1.33
   3-Carboxy-2-hydroxy-4-methylpentanoate <-> 2-Isopropylmaleate + H2O  (cytosol)
   Genes: HGGM_RS04300 or HGGM_RS04295 or (HGGM_RS04300 and HGGM_RS04295)

13. 2-isopropylmalate hydratase, EC 4.2.1.33
   2-Isopropylmaleate + H2O <-> 3-Carboxy-3-hydroxy-4-methylpentanoate  (cytosol)
   Genes: HGGM_RS04300 or HGGM_RS04295 or (HGGM_RS04295 and HGGM_RS04300)

14. ketol-acid reductoisomerase (2,3-dihydroxy-3-methylbutanoate), EC 1.1.1.86
   (R)-2,3-Dihydroxy-3-methylbutanoate + NADP+ <-> (S)-2-Acetolactate + H+ + NADPH  (cytosol)
   Genes: HGGM_RS04325

15. 2-Acetolactate pyruvate-lyase (carboxylating), EC 2.2.1.6
   (S)-2-Acetolactate + Thiamine diphosphate <-> Hydroxy ethyl Thiamin diphosphate + Pyruvate  (cytosol)
   Genes: HGGM_RS04315 and HGGM_RS04320

16. (S)-2-Aceto-2-hydroxybutanoate pyruvate-lyase (carboxylating), EC 2.2.1.6
   2-Oxobutanoate + Hydroxy ethyl Thiamin diphosphate <-> (S)-2-Aceto-2-hydroxybutanoate + Thiamine diphosphate  (cytosol)
   Genes: HGGM_RS04320 and HGGM_RS04315

17. pyruvatethiamin diphosphate acetaldehydetransferase, EC 2.2.1.6
   H+ + Pyruvate + Thiamine diphosphate -> CO2 + Hydroxy ethyl Thiamin diphosphate  (cytosol)
   Genes: HGGM_RS04320 and HGGM_RS04315

18. (S)-2-Acetolactate isomerase, EC 5.4.99.3, 1.1.1.86
   (S)-2-Acetolactate <-> 2-Oxo-3-hydroxyisovalerate  (cytosol)
   Genes: HGGM_RS04325

19. ketol-acid reductoisomerase (2,3-dihydroxy-3-methylbutanoate), EC 1.1.1.86
   (R)-2,3-Dihydroxy-3-methylbutanoate + NADP+ <-> 2-Oxo-3-hydroxyisovalerate + H+ + NADPH  (cytosol)
   Genes: HGGM_RS04325

20. Methylmalonyl Coenzyme A Decarboxylase, EC 4.1.1.9
   H+ + (S)-methylmalonyl-CoA(5-) -> CO2 + Propanoyl-CoA  (cytosol)
   Genes: HGGM_RS04225 or HGGM_RS02845

Genes: HGGM_RS04325, HGGM_RS04290, HGGM_RS04320, HGGM_RS04315, HGGM_RS04310, HGGM_RS07960, HGGM_RS04305, HGGM_RS04300, HGGM_RS04295, HGGM_RS04225, HGGM_RS02845